MapMan bin: Chromatin organisation > post-translational histone modification > histone deacetylation > HD1 histone deacetylase family > class-I histone deacetylase activities > SNL-HDA19 histone deacetylase complex > deacetylase component HDA19
Species: Amborella trichopoda
Database: MapMan bin assignment (PLAZA 5.0)
Identifier: 12.3.2.1.1.2.1
Parent bin: Chromatin organisation > post-translational histone modification > histone deacetylation > HD1 histone deacetylase family > class-I histone deacetylase activities > SNL-HDA19 histone deacetylase complex

Genes assigned to this bin (3):
- ATR0737G123
- ATR0680G369
- ATR1154G007
